Fatty acids biosynthesis in Prevotella melaninogenica ATCC 25845

Genome GCF_000144405.1 (Bacteroidota); 9 of 15 orthologous groups present.

- AccC, Biotin carboxylase (COG0439; EC 6.3.4.14): HMPREF0659_RS02860 (WP_013264799.1, 354 aa)
- FabD, Malonyl CoA-acyl carrier protein transacylase (COG0331; EC 2.3.1.39): HMPREF0659_RS09625 (WP_013265637.1, 294 aa)
- FabH, 3-oxoacyl-[acyl-carrier-protein] synthase III (COG0332; EC 2.3.1.41;EC 2.3.1.180): HMPREF0659_RS05990 (WP_013264989.1, 339 aa)
- FabG, 3-oxoacyl-[acyl-carrier-protein] reductase (COG1028; EC 1.1.1.100): HMPREF0659_RS08695 (WP_013265660.1, 235 aa), HMPREF0659_RS08770 (WP_013265181.1, 248 aa)
- FabA, 3-hydroxymyristoyl/3-hydroxydecanoyl-[acyl carrier protein] dehydratase (COG0764; EC 4.2.1.59): HMPREF0659_RS04085 (WP_013264911.1, 462 aa)
- FabI, Enoyl-[acyl-carrier-protein] reductase (COG0623; EC 1.3.1.9): HMPREF0659_RS06320 (WP_013264050.1, 285 aa)
- FabB, 3-oxoacyl-[acyl-carrier-protein] synthase (COG0304; EC 2.3.1.41): HMPREF0659_RS00020 (WP_004358973.1, 420 aa)
- CaiA, Acyl-CoA dehydrogenase (COG1960; EC 1.3.99.-): HMPREF0659_RS05530 (WP_044045904.1, 577 aa)
- AcpP, Acyl carrier protein (COG0236): HMPREF0659_RS00025 (WP_004358972.1, 78 aa)
Not found in this genome: AccA (COG0825), AccB (COG0511), AccD (COG0777), PaaJ (COG0183), FadB (COG1250), CaiD (COG1024)
